Pathway: Tryptophan metabolism - Aeromonas media
KEGG pathway amed00380
Organism: Aeromonas media (Prokaryotes > Bacteria > other Gammaproteobacteria > Aeromonas)
Projected from a reference pathway through KEGG orthologs, so not all of it need apply to this organism.
Only part of this genome's gene assignments is listed here.
Class: Metabolism > Amino acid metabolism

## Reactions
- L-Tryptophan => Indole. L-Tryptophan + H2O <=> Indole + Pyruvate + Ammonia (R00673, EC 4.1.99.1). Catalysed by tryptophanase: B224_5641.
- 3-Hydroxyanthranilate => Cinnavalininate. 2 3-Hydroxyanthranilate + 4 Oxygen <=> Cinnavalininate + 2 Superoxide + 2 Hydrogen peroxide + 2 H+ (R02670, EC 1.11.1.6). Catalysed by catalase: B224_4951.
- (Indol-3-yl)acetamide => Indole-3-acetate. (Indol-3-yl)acetamide + H2O <=> Indole-3-acetate + Ammonia (R03096, EC 3.5.1.4). Catalysed by amidase: B224_5762.
- 2-Oxoadipate => Glutaryl-CoA. 2-Oxoadipate + CoA + NAD+ <=> Glutaryl-CoA + CO2 + NADH + H+ (R01933, EC 1.2.1.-). Catalysed by dihydrolipoyl dehydrogenase: B224_0125; 2-oxoglutarate dehydrogenase E2 component (dihydrolipoamide succinyltransferase): B224_2695.
- Crotonoyl-CoA => (S)-3-Hydroxybutanoyl-CoA. (S)-3-Hydroxybutanoyl-CoA <=> Crotonoyl-CoA + H2O (R03026, EC 4.2.1.17). Catalysed by 3-hydroxyacyl-CoA dehydrogenase / enoyl-CoA hydratase / 3-hydroxybutyryl-CoA epimerase: B224_2161; 3-hydroxyacyl-CoA dehydrogenase / enoyl-CoA hydratase / 3-hydroxybutyryl-CoA epimerase / enoyl-CoA isomerase: B224_5673.
- (S)-3-Hydroxybutanoyl-CoA => Acetoacetyl-CoA. (S)-3-Hydroxybutanoyl-CoA + NAD+ <=> Acetoacetyl-CoA + NADH + H+ (R01975, EC 1.1.1.35). Catalysed by 3-hydroxyacyl-CoA dehydrogenase / enoyl-CoA hydratase / 3-hydroxybutyryl-CoA epimerase: B224_2161; 3-hydroxyacyl-CoA dehydrogenase / enoyl-CoA hydratase / 3-hydroxybutyryl-CoA epimerase / enoyl-CoA isomerase: B224_5673.
- Acetoacetyl-CoA => Acetyl-CoA. 2 Acetyl-CoA <=> CoA + Acetoacetyl-CoA (R00238, EC 2.3.1.9). Catalysed by acetyl-CoA C-acetyltransferase: B224_2141.
